MapMan bin: Protein biosynthesis > ribosome biogenesis > small ribosomal subunit (SSU) > SSU proteome > component RPS3
Species: Dioscorea dumetorum
Database: MapMan bin assignment (PLAZA 5.0)
Identifier: 17.1.3.1.3
Parent bin: Protein biosynthesis > ribosome biogenesis > small ribosomal subunit (SSU) > SSU proteome

Genes assigned to this bin (2):
- DDU049G0279
- DDU550G0700
